A KEGG organism pathway
Organism: Borreliella burgdorferi ZS7 (Prokaryotes > Bacteria > Spirochaetota > Borreliella)
Genes are placed on KEGG's reference pathway by orthology. The organism may not use every step.

Reactions
UDP-N-acetyl-alpha-D-glucosamine => UDP-N-acetyl-3-(1-carboxyvinyl)-D-glucosamine. Phosphoenolpyruvate + UDP-N-acetyl-alpha-D-glucosamine <=> UDP-N-acetyl-3-(1-carboxyvinyl)-D-glucosamine + Orthophosphate (R00660, EC 2.5.1.7). Catalysed by UDP-N-acetylglucosamine 1-carboxyvinyltransferase: murA (BbuZS7_0484).
UDP-N-acetyl-3-(1-carboxyvinyl)-D-glucosamine => UDP-N-acetylmuramate. UDP-N-acetylmuramate + NAD+ <=> UDP-N-acetyl-3-(1-carboxyvinyl)-D-glucosamine + NADH + H+ (R03191, EC 1.3.1.98). Catalysed by UDP-N-acetylmuramate dehydrogenase: murB (BbuZS7_0612).
UDP-N-acetylmuramate => UDP-N-acetylmuramoyl-L-alanine. ATP + UDP-N-acetylmuramate + L-Alanine <=> ADP + Orthophosphate + UDP-N-acetylmuramoyl-L-alanine (R03193, EC 6.3.2.8). Catalysed by UDP-N-acetylmuramate--alanine ligase: murC (BbuZS7_0847).
UDP-N-acetylmuramoyl-L-alanine => UDP-N-acetylmuramoyl-L-alanyl-D-glutamate. ATP + UDP-N-acetylmuramoyl-L-alanine + D-Glutamate <=> ADP + Orthophosphate + UDP-N-acetylmuramoyl-L-alanyl-D-glutamate (R02783, EC 6.3.2.9). Catalysed by UDP-N-acetylmuramoylalanine--D-glutamate ligase: murD (BbuZS7_0598).
UDP-N-acetylmuramoyl-L-alanyl-gamma-D-glutamyl-L-lysine + D-Alanyl-D-alanine => UDPMurNAc(oyl-L-Ala-D-gamma-Glu-L-Lys-D-Ala-D-Ala). ATP + UDP-N-acetylmuramoyl-L-alanyl-gamma-D-glutamyl-L-lysine + D-Alanyl-D-alanine <=> ADP + Orthophosphate + UDPMurNAc(oyl-L-Ala-D-gamma-Glu-L-Lys-D-Ala-D-Ala) (R04573, EC 6.3.2.10). Catalysed by UDP-N-acetylmuramoyl-tripeptide--D-alanyl-D-alanine ligase: BbuZS7_0310.
UDPMurNAc(oyl-L-Ala-D-gamma-Glu-L-Lys-D-Ala-D-Ala) + di-trans,poly-cis-Undecaprenyl phosphate => MurAc(oyl-L-Ala-D-gamma-Glu-L-Lys-D-Ala-D-Ala)-diphospho-undecaprenol. UDPMurNAc(oyl-L-Ala-D-gamma-Glu-L-Lys-D-Ala-D-Ala) + di-trans,poly-cis-Undecaprenyl phosphate <=> UMP + MurAc(oyl-L-Ala-D-gamma-Glu-L-Lys-D-Ala-D-Ala)-diphospho-undecaprenol (R05629, EC 2.7.8.13). Catalysed by phospho-N-acetylmuramoyl-pentapeptide-transferase: mraY (BbuZS7_0309).
MurAc(oyl-L-Ala-D-gamma-Glu-L-Lys-D-Ala-D-Ala)-diphospho-undecaprenol => Undecaprenyl-diphospho-N-acetylmuramoyl-(N-acetylglucosamine)-L-alanyl-gamma-D-glutamyl-L-lysyl-D-alanyl-D-alanine. MurAc(oyl-L-Ala-D-gamma-Glu-L-Lys-D-Ala-D-Ala)-diphospho-undecaprenol + UDP-N-acetyl-alpha-D-glucosamine <=> Undecaprenyl-diphospho-N-acetylmuramoyl-(N-acetylglucosamine)-L-alanyl-gamma-D-glutamyl-L-lysyl-D-alanyl-D-alanine + UDP (R05662, EC 2.4.1.227). Catalysed by UDP-N-acetylglucosamine--N-acetylmuramyl-(pentapeptide) pyrophosphoryl-undecaprenol N-acetylglucosamine transferase: murG (BbuZS7_0795).
UDP-N-acetylmuramoyl-L-alanyl-D-glutamate => UDP-N-acetylmuramoyl-L-alanyl-gamma-D-glutamyl-meso-2,6-diaminopimelate. ATP + UDP-N-acetylmuramoyl-L-alanyl-D-glutamate + meso-2,6-Diaminoheptanedioate <=> ADP + Orthophosphate + UDP-N-acetylmuramoyl-L-alanyl-gamma-D-glutamyl-meso-2,6-diaminopimelate (R02788, EC 6.3.2.13). Catalysed by UDP-N-acetylmuramoyl-L-alanyl-D-glutamate--2,6-diaminopimelate ligase: BbuZS7_0202.
UDP-N-acetylmuramoyl-L-alanyl-gamma-D-glutamyl-meso-2,6-diaminopimelate + D-Alanyl-D-alanine => UDP-N-acetylmuramoyl-L-alanyl-D-glutamyl-6-carboxy-L-lysyl-D-alanyl-D-alanine. ATP + UDP-N-acetylmuramoyl-L-alanyl-gamma-D-glutamyl-meso-2,6-diaminopimelate + D-Alanyl-D-alanine <=> ADP + Orthophosphate + UDP-N-acetylmuramoyl-L-alanyl-D-glutamyl-6-carboxy-L-lysyl-D-alanyl-D-alanine (R04617, EC 6.3.2.10). Catalysed by UDP-N-acetylmuramoyl-tripeptide--D-alanyl-D-alanine ligase: BbuZS7_0310.
UDP-N-acetylmuramoyl-L-alanyl-D-glutamyl-6-carboxy-L-lysyl-D-alanyl-D-alanine + di-trans,poly-cis-Undecaprenyl phosphate => Undecaprenyl-diphospho-N-acetylmuramoyl-L-alanyl-D-glutamyl-meso-2,6-diaminopimeloyl-D-alanyl-D-alanine. UDP-N-acetylmuramoyl-L-alanyl-D-glutamyl-6-carboxy-L-lysyl-D-alanyl-D-alanine + di-trans,poly-cis-Undecaprenyl phosphate <=> UMP + Undecaprenyl-diphospho-N-acetylmuramoyl-L-alanyl-D-glutamyl-meso-2,6-diaminopimeloyl-D-alanyl-D-alanine (R05630, EC 2.7.8.13). Catalysed by phospho-N-acetylmuramoyl-pentapeptide-transferase: mraY.
Undecaprenyl-diphospho-N-acetylmuramoyl-L-alanyl-D-glutamyl-meso-2,6-diaminopimeloyl-D-alanyl-D-alanine => Undecaprenyl-diphospho-N-acetylmuramoyl-(N-acetylglucosamine)-L-alanyl-D-glutamyl-meso-2,6-diaminopimeloyl-D-alanyl-D-alanine. Undecaprenyl-diphospho-N-acetylmuramoyl-L-alanyl-D-glutamyl-meso-2,6-diaminopimeloyl-D-alanyl-D-alanine + UDP-N-acetyl-alpha-D-glucosamine <=> Undecaprenyl-diphospho-N-acetylmuramoyl-(N-acetylglucosamine)-L-alanyl-D-glutamyl-meso-2,6-diaminopimeloyl-D-alanyl-D-alanine + UDP (R05032, EC 2.4.1.227). Catalysed by UDP-N-acetylglucosamine--N-acetylmuramyl-(pentapeptide) pyrophosphoryl-undecaprenol N-acetylglucosamine transferase: murG.
UDP-N-acetyl-3-(1-carboxyvinyl)-D-glucosamine => UDP-N-acetylmuramate. UDP-N-acetylmuramate + NADP+ <=> UDP-N-acetyl-3-(1-carboxyvinyl)-D-glucosamine + NADPH + H+ (R03192, EC 1.3.1.98). Catalysed by UDP-N-acetylmuramate dehydrogenase: murB.
D-Alanine <=> D-Alanyl-D-alanine. ATP + 2 D-Alanine <=> ADP + Orthophosphate + D-Alanyl-D-alanine (R01150, EC 6.3.2.4). Catalysed by D-alanine-D-alanine ligase: BbuZS7_0201.
trans,trans-Farnesyl diphosphate => di-trans,poly-cis-Undecaprenyl diphosphate. trans,trans-Farnesyl diphosphate + 8 Isopentenyl diphosphate <=> di-trans,poly-cis-Undecaprenyl diphosphate + 8 Diphosphate (R06447, EC 2.5.1.31). Catalysed by undecaprenyl diphosphate synthase: uppS (BbuZS7_0120).
di-trans,poly-cis-Undecaprenyl diphosphate => di-trans,poly-cis-Undecaprenyl phosphate. di-trans,poly-cis-Undecaprenyl diphosphate + H2O <=> di-trans,poly-cis-Undecaprenyl phosphate + Orthophosphate (R05627, EC 3.6.1.27). Catalysed by undecaprenyl-diphosphatase: BbuZS7_0264.

Other genes on the map
BbuZS7_0757: penicillin-binding protein [K05366; EC 2.4.99.28, 3.4.16.4]
ftsW (BbuZS7_0308): cell division protein FtsW [K03588; EC 2.4.99.28]
mrdB (BbuZS7_0743): rod shape-determining protein RodA [K05837; EC 2.4.99.28]
BbuZS7_0742: penicillin-binding protein [K05515; EC 3.4.16.4]
BbuZS7_0136: penicillin-binding protein [K03587; EC 3.4.16.4]
BbuZS7_0619: serine-type D-Ala-D-Ala carboxypeptidase [K07258; EC 3.4.16.4]
BbuZS7_0595: putative carboxypeptidase [K07260; EC 3.4.17.14]

The pathway described above: Peptidoglycan biosynthesis - Borreliella burgdorferi ZS7
KEGG pathway bbz00550
Class: Metabolism > Glycan biosynthesis and metabolism
